Lysine biosynthesis in unclassified Clostridiales 2 (metagenomic species pangenome msp_1179)
Subsystem of Gut microbiome atlas model msp_1179, a genome-scale metabolic model of unclassified Clostridiales 2 (metagenomic species pangenome msp_1179). It holds 10 reactions.
The model file names no subsystems; reactions are grouped by the subsystem or pathway that their identifiers have in BiGG, VMH, KEGG or MetaCyc, so a group may be only a fragment of its pathway.

reaction | equation | compartment | EC | gene rule | PMID
N6-Acetyl-LL-2,6-diaminoheptanedioate amidohydrolase | H2O + N-acetyl-LL-2,6-diaminopimelate -> Acetate + LL-2,6-Diaminopimelate | cytosol | 3.5.1.47 | - | -
N-Succinyl-LL-2,6-diaminoheptanedioate amidohydrolase | H2O + N-Succinyl-L-2,6-diaminopimelate <-> Succinate + LL-2,6-Diaminopimelate | cytosol | 3.5.1.18 | - | -
LL-2,6-Diaminoheptanedioate 2-epimerase | LL-2,6-Diaminopimelate <-> meso-2,6-Diaminopimelate | cytosol | 5.1.1.7 | - | -
UDP-N-acetylmuramoyl-L-alanyl-D-glutamate:meso-2,6- | ATP + meso-2,6-Diaminopimelate + UDP-N-acetylmuramoyl-L-alanyl-D-glutamate -> ADP + Phosphate + H+ + UDP-N-acetylmuramoyl-L-alanyl-D-gamma-glutamyl-meso-2-6-diaminopimelate | cytosol | 6.3.2.13 | - | -
UDP-N-acetylmuramoyl-L-alanyl-D-glutamyl-meso-2,6- | ATP + Ala-Ala + UDP-N-acetylmuramoyl-L-alanyl-D-gamma-glutamyl-meso-2-6-diaminopimelate -> ADP + Phosphate + H+ + UDP-N-acetylmuramoyl-L-alanyl-D-glutamyl-6-carboxy-L-lysyl-D-alanyl- D-alanine | cytosol | 6.3.2.10, 6.3.2.15 | - | -
LL-2,6-diaminoheptanedioate:2-oxoglutarate aminotransferase | 2-Oxoglutarate + LL-2,6-Diaminopimelate -> H2O + L-Glutamate + H+ + tetrahydrodipicolinate | cytosol | 2.6.1.83 | - | -
Acetyl-L,L-diaminopimelate aminotransferase | 2-Oxoglutarate + N-acetyl-LL-2,6-diaminopimelate <-> L-Glutamate + L-2-Acetamido-6-oxopimelate | cytosol | 2.6.1.- | - | -
Acetyl-CoA:L-2,3,4,5-tetrahydrodipicolinate N2-acetyltransferase | H2O + Acetyl-CoA + tetrahydrodipicolinate <-> CoA + L-2-Acetamido-6-oxopimelate | cytosol | 2.3.1.89 | - | -
2,3,4,5-Tetrahydrodipicolinate:NAD+ oxidoreductase | NAD + tetrahydrodipicolinate <-> NADH + H+ + Dihydrodipicolinate | cytosol | 1.3.1.26 | - | -
2,3,4,5-Tetrahydrodipicolinate:NADP+ oxidoreductase | NADP + tetrahydrodipicolinate <-> NADPH + H+ + Dihydrodipicolinate | cytosol | 1.3.1.26 | - | -